MapMan bin: Protein modification > lipidation > Cys-linked S-acylation
Species: Phyllostachys edulis
Database: MapMan bin assignment (PLAZA 5.0)
Identifier: 18.3.3
Parent bin: Protein modification > lipidation
Child terms with annotated genes: Protein modification > lipidation > Cys-linked S-acylation > protein S-acyltransferase (5)

Protein modification > lipidation > Cys-linked S-acylation > protein S-acyltransferase (5):
PH02Gene06383 PH02Gene13880 PH02Gene36003 PH02Gene42988 PH02Gene40326
